MapMan bin: Protein homeostasis > ubiquitin-proteasome system > membrane-associated protein degradation > ER-associated protein degradation (ERAD) > HRD1 E3 ubiquitin ligase complex > adaptor protein component HRD3
Species: Lonicera japonica
Database: MapMan bin assignment (PLAZA 5.0)
Identifier: 19.2.4.2.1.3
Parent bin: Protein homeostasis > ubiquitin-proteasome system > membrane-associated protein degradation > ER-associated protein degradation (ERAD) > HRD1 E3 ubiquitin ligase complex

Genes assigned to this bin (2):
- Lj5C158T14
- Lj9A419T35
